# Nitrotoluene degradation - Pristimantibacillus lignocellulolyticus
KEGG pathway plig00633
Organism: Pristimantibacillus lignocellulolyticus (Prokaryotes > Bacteria > Bacilli > Pristimantibacillus)
Projected from a reference pathway through KEGG orthologs, so not all of it need apply to this organism.
Class: Metabolism > Xenobiotics biodegradation and metabolism

## Reactions
  Trinitrotoluene => 4-Hydroxylamino-2,6-dinitrotoluene. Trinitrotoluene + 2 NADPH + 2 H+ <=> 4-Hydroxylamino-2,6-dinitrotoluene + 2 NADP+ + H2O (R08014, EC 1.-.-.-). Catalysed by N-ethylmaleimide reductase: NAG76_17435.
  Trinitrotoluene => 4-Hydroxylamino-2,6-dinitrotoluene. Trinitrotoluene + 2 NADH + 2 H+ <=> 4-Hydroxylamino-2,6-dinitrotoluene + 2 NAD+ + H2O (R08017, EC 1.-.-.-). Catalysed by N-ethylmaleimide reductase: NAG76_17435.
  Trinitrotoluene => 2-Hydroxylamino-4,6-dinitrotoluene. Trinitrotoluene + 2 NADH + 2 H+ <=> 2-Hydroxylamino-4,6-dinitrotoluene + 2 NAD+ + H2O (R08042, EC 1.-.-.-). Catalysed by N-ethylmaleimide reductase: NAG76_17435.
